Lipoprotein biosynthesis (signal peptide cleavage) in Flavobacterium psychrolimnae

Class: Protein modification. Proteins placed by automatic annotation (unreviewed entries).

Other members. Genes: lspA (DR980_05335, A0A366B2A5)
